Phytohormone action > ethylene > perception and signal transduction > signal transducer EIN2 kinase (CTR1)
Oryza sativa ssp. indica, MapMan bin assignment (PLAZA 5.0)

Identifier: 11.5.2.5
Parent bin: Phytohormone action > ethylene > perception and signal transduction

Genes assigned to this bin (2):
- OsR498G0917964200.01
- OsR498G0203979600.01
